Ether lipid metabolism - Plasmodium yoelii
KEGG pathway pyo00565
Organism: Plasmodium yoelii (Eukaryotes > Protists > Alveolates > Apicomplexans)
The steps and any description are KEGG's general ones. This genome's genes are matched to them by orthology.
Class: Metabolism > Lipid metabolism

Reactions:
O-1-Alk-1-enyl-2-acyl-sn-glycero-3-phosphoethanolamine <=> 1-Alkenyl-2-acylglycerol. O-1-Alk-1-enyl-2-acyl-sn-glycero-3-phosphoethanolamine + CMP <=> 1-Alkenyl-2-acylglycerol + CDP-ethanolamine (R07384, EC 2.7.8.1). Catalysed by ethanolaminephosphotransferase: PY17X_1128500.
1-Alkyl-2-acylglycerol => 1-Alkyl-2-acylglycerophosphoethanolamine. CDP-ethanolamine + 1-Alkyl-2-acylglycerol <=> CMP + 1-Alkyl-2-acylglycerophosphoethanolamine (R06364, EC 2.7.8.1). Catalysed by ethanolaminephosphotransferase: PY17X_1128500.

Compounds on the reference map, across all species:
sn-Glycero-3-phosphocholine; Plasmenylcholine; sn-Glycero-3-phosphoethanolamine; 2-Acetyl-1-alkyl-sn-glycero-3-phosphate; 1-Alkyl-sn-glycerol; 1-Alkyl-2-acylglycerol; Acylglycerone phosphate; 1-Alkenyl-2-acylglycerol; O-Alkylglycerone phosphate; 1-Alkyl-2-acetyl-sn-glycerol; 1-Alkyl-sn-glycero-3-phosphate; 1-Organyl-2-lyso-sn-glycero-3-phosphocholine; 1-O-Alkyl-2-acetyl-3-acyl-sn-glycerol; 1-Alkyl-2-acylglycerophosphoethanolamine; 1-(1-Alkenyl)-sn-glycero-3-phosphocholine; 2-Acetyl-1-alkyl-sn-glycero-3-phosphocholine; 1-(1-Alkenyl)-sn-glycero-3-phosphoethanolamine; O-1-Alk-1-enyl-2-acyl-sn-glycero-3-phosphoethanolamine; 1-Radyl-2-acyl-sn-glycero-3-phosphocholine; 2-Acyl-1-alkyl-sn-glycero-3-phosphate; 1-(1-Alkenyl)-sn-glycerol; 1-(1-Alkenyl)-sn-glycero-3-phosphate; 2-Acyl-1-(1-alkenyl)-sn-glycero-3-phosphate; Seminolipid; Galactosyl-1-alkyl-2-acylglycerol

Related pathways:
Glycerophospholipid metabolism
